DNA replication - Stenotrophomonas muris
KEGG pathway smud03030
Organism: Stenotrophomonas muris (Prokaryotes > Bacteria > other Gammaproteobacteria > Stenotrophomonas)
Genes are placed on KEGG's reference pathway by orthology. The organism may not use every step.
Only part of this genome's gene assignments is listed here.
Class: Genetic Information Processing > Replication and repair

A complex network of interacting proteins and enzymes is required for DNA replication. Generally, DNA replication follows a multistep enzymatic pathway. At the DNA replication fork, a DNA helicase (DnaB or MCM complex) precedes the DNA synthetic machinery and unwinds the duplex parental DNA in cooperation with the SSB or RPA. On the leading strand, replication occurs continuously in a 5 to 3 direction, whereas on the lagging strand, DNA replication occurs discontinuously by synthesis and joining of short Okazaki fragments. In prokaryotes, the leading strand replication apparatus consists of a DNA polymerase (pol III core), a sliding clamp (beta), and a clamp loader (gamma delta complex). The DNA primase (DnaG) is needed to form RNA primers. Normally, during replication of the lagging-strand DNA template, an RNA primer is removed either by an RNase H or by the 5 to 3 exonuclease activity of DNA pol I, and the DNA ligase joins the Okazaki fragments. In eukaryotes, three DNA polymerases (alpha, delta, and epsilon) have been identified. DNA primase forms a permanent complex with DNA polymerase alpha. PCNA and RFC function as a clamp and a clamp loader. FEN 1 and RNase H1 remove the RNA from the Okazaki fragments and DNA ligase I joins the DNA.

Genes:
* polA (ACUVWM_20740): DNA polymerase I [K02335; EC 2.7.7.7]
* dnaE (ACUVWM_06745): DNA polymerase III subunit alpha [K02337; EC 2.7.7.7]
* dnaN (ACUVWM_00010): DNA polymerase III subunit beta [K02338; EC 2.7.7.7]
* dnaQ (ACUVWM_04780): DNA polymerase III subunit epsilon [K02342; EC 2.7.7.7]
* dnaX (ACUVWM_04925): DNA polymerase III subunit gamma/tau [K02343; EC 2.7.7.7]
* rnhA (ACUVWM_04775): ribonuclease HI [K03469; EC 3.1.26.4]
